Acinetobacter sp. ANC 7914
==========================

Carbohydrate-active enzymes of this genome, by CAZy family (locus or protein name [GenBank protein]).
Taxonomy ID: 3151491
Lineage: cellular organisms; Bacteria; Pseudomonadati; Pseudomonadota; Gammaproteobacteria; Moraxellales; Moraxellaceae; Acinetobacter; unclassified Acinetobacter
Glycoside Hydrolases (GH) in 13 proteins; GlycosylTransferases (GT) in 25 proteins; Carbohydrate Esterases (CE) in 3 proteins; Carbohydrate-Binding Modules (CBM) in 4 proteins

GH3 (1): ABEF90_12675 (NagZ) [XBD34762.1]
GH23 (4): ABEF90_10630 [XBD34395.1]; ABEF90_10665 [XBD34400.1]; ABEF90_02630 [XBD36502.1]; ABEF90_08170 [XBD36551.1]
GH23+CBM50+CBM50+CBM50+CBM50+CBM50+CBM50+CBM50+CBM50 (1): ABEF90_05035 [XBD36055.1]
GH25 (1): ABEF90_01170 [XBD35383.1]
GH103 (2): ABEF90_14800 [XBD35143.1]; ABEF90_09960 (MltB) [XBD34270.1]
GH153 (1): ABEF90_04640 (PgaB) [XBD35987.1]
GHnc (2): ABEF90_10120 (MltG) [XBD34301.1]; ABEF90_09965 [XBD34271.1]
GT2 (4): ABEF90_04630 (PgaC) [XBD35985.1]; ABEF90_01830 [XBD35499.1]; ABEF90_01815 [XBD35496.1]; ABEF90_07440 [XBD36473.1]
GT4 (8): ABEF90_00385 [XBD35241.1]; ABEF90_12955 [XBD34817.1]; ABEF90_01840 [XBD35501.1]; ABEF90_01845 [XBD35502.1]; ABEF90_12335 [XBD34697.1]; ABEF90_12345 [XBD34699.1]; ABEF90_00390 [XBD35242.1]; ABEF90_00380 [XBD35240.1]
GT8 (1): ABEF90_12330 [XBD34696.1]
GT8+GT107 (1): ABEF90_00535 [XBD35271.1]
GT19 (1): ABEF90_08085 (LpxB) [XBD33931.1]
GT20 (1): ABEF90_07430 [XBD36471.1]
GT28 (1): ABEF90_14250 (MurG) [XBD35049.1]
GT30 (1): ABEF90_14125 [XBD35028.1]
GT51 (3): ABEF90_01735 (PonA) [XBD35483.1]; ABEF90_09725 (MrcB) [XBD34225.1]; ABEF90_04455 (MtgA) [XBD35953.1]
GT107+GT107 (1): ABEF90_00545 [XBD35273.1]
GT119 (2): ABEF90_08360 (RodA) [XBD33978.1]; ABEF90_01415 (FtsW) [XBD35429.1]
CE4 (1): ABEF90_14330 (PuuE) [XBD35065.1]
CE4+GHnc (1): ABEF90_04625 (PgaB) (fragment) [XBD35984.1]
CE11 (1): ABEF90_14220 (LpxC) [XBD35043.1]
CBM50 (3): ABEF90_05565 [XBD36140.1]; ABEF90_03480 (LysM) [XBD35777.1]; ABEF90_01090 [XBD35373.1]